Pathway: Novobiocin biosynthesis - Brevibacillus ruminantium
KEGG pathway brum00401
Organism: Brevibacillus ruminantium (Prokaryotes > Bacteria > Bacilli > Brevibacillus)
The steps and any description are KEGG's general ones. This genome's genes are matched to them by orthology.
Class: Metabolism > Biosynthesis of other secondary metabolites

[Reactions]
  L-Tyrosine <=> 3-(4-Hydroxyphenyl)pyruvate. L-Tyrosine + 2-Oxoglutarate <=> 3-(4-Hydroxyphenyl)pyruvate + L-Glutamate (R00734, EC 2.6.1.9). Catalysed by histidinol-phosphate aminotransferase: NDK47_02075, hisC (NDK47_15070).
  Prephenate => 3-(4-Hydroxyphenyl)pyruvate. Prephenate + NAD+ <=> 3-(4-Hydroxyphenyl)pyruvate + CO2 + NADH + H+ (R01728, EC 1.3.1.12). Catalysed by prephenate dehydrogenase: NDK47_15065.
